Pathway: Tyrosine metabolism - Thermogutta terrifontis
KEGG pathway ttf00350
Organism: Thermogutta terrifontis (Prokaryotes > Bacteria > Planctomycetota > Thermogutta)
The steps and any description are KEGG's general ones. This genome's genes are matched to them by orthology.
Class: Metabolism > Amino acid metabolism

Reactions
  L-Tyrosine <=> 3-(4-Hydroxyphenyl)pyruvate. L-Tyrosine + 2-Oxoglutarate <=> 3-(4-Hydroxyphenyl)pyruvate + L-Glutamate (R00734, EC 2.6.1.1, 2.6.1.9). Catalysed by aspartate aminotransferase: THTE_3651; histidinol-phosphate aminotransferase: THTE_2689.
  2,4-Dihydroxyhept-2-enedioate => Succinate semialdehyde. Succinate semialdehyde + Pyruvate <=> 2,4-Dihydroxyhept-2-enedioate (R01647, EC 4.1.2.52). Catalysed by 4-hydroxy-2-oxoheptanedioate aldolase: THTE_1850.
  3,4-Dihydroxyphenylethyleneglycol <=> 3,4-Dihydroxymandelaldehyde. 3,4-Dihydroxyphenylethyleneglycol + NAD+ <=> 3,4-Dihydroxymandelaldehyde + NADH + H+ (R04880, EC 1.1.1.1). Catalysed by alcohol dehydrogenase, propanol-preferring: THTE_3768.
